A KEGG organism pathway
Organism: Gordonia otitidis (Prokaryotes > Bacteria > Actinomycetota > Gordonia)
Projected from a reference pathway through KEGG orthologs, so not all of it need apply to this organism.

## Reaction sequence 1
1. L-Valine <=> 3-Methyl-2-oxobutanoic acid. L-Valine + 2-Oxoglutarate <=> 3-Methyl-2-oxobutanoic acid + L-Glutamate (R01214, EC 2.6.1.42). Catalysed by branched-chain amino acid aminotransferase: LK459_19165.
2. 3-Methyl-2-oxobutanoic acid => 2-Dehydropantoate. 5,10-Methylenetetrahydrofolate + 3-Methyl-2-oxobutanoic acid + H2O <=> Tetrahydrofolate + 2-Dehydropantoate (R01226, EC 2.1.2.11). Catalysed by 3-methyl-2-oxobutanoate hydroxymethyltransferase: panB (LK459_19060).
3. 2-Dehydropantoate <=> (R)-Pantoate. (R)-Pantoate + NADP+ <=> 2-Dehydropantoate + NADPH + H+ (R02472, EC 1.1.1.169). Catalysed by 2-dehydropantoate 2-reductase: LK459_08920.
4. New starting compound: L-Aspartate => beta-Alanine. L-Aspartate <=> beta-Alanine + CO2 (R00489, EC 4.1.1.11). Catalysed by aspartate 1-decarboxylase: LK459_13590.
5. (R)-Pantoate + beta-Alanine => Pantothenate. ATP + (R)-Pantoate + beta-Alanine <=> AMP + Diphosphate + Pantothenate (R02473, EC 6.3.2.1). Catalysed by pantoate--beta-alanine ligase: panC (LK459_13585).

## Reaction sequence 2
1. Pantothenate => D-4'-Phosphopantothenate. ATP + Pantothenate <=> ADP + D-4'-Phosphopantothenate (R03018, EC 2.7.1.33). Catalysed by type I pantothenate kinase: coaA (LK459_02395); type III pantothenate kinase: LK459_13595.
2. D-4'-Phosphopantothenate => (R)-4'-Phosphopantothenoyl-L-cysteine. CTP + D-4'-Phosphopantothenate + L-Cysteine <=> CMP + Diphosphate + (R)-4'-Phosphopantothenoyl-L-cysteine (R04231, EC 6.3.2.5). Catalysed by phosphopantothenoylcysteine decarboxylase / phosphopantothenate---cysteine ligase: coaBC (LK459_22135).
3. (R)-4'-Phosphopantothenoyl-L-cysteine => Pantetheine 4'-phosphate. (R)-4'-Phosphopantothenoyl-L-cysteine <=> Pantetheine 4'-phosphate + CO2 (R03269, EC 4.1.1.36). Catalysed by phosphopantothenoylcysteine decarboxylase / phosphopantothenate---cysteine ligase: coaBC.
4. Pantetheine 4'-phosphate <=> Dephospho-CoA. ATP + Pantetheine 4'-phosphate <=> Diphosphate + Dephospho-CoA (R03035, EC 2.7.7.3). Catalysed by pantetheine-phosphate adenylyltransferase: coaD (LK459_00390).
5. Dephospho-CoA => CoA. ATP + Dephospho-CoA <=> ADP + CoA (R00130, EC 2.7.1.24). Catalysed by dephospho-CoA kinase: coaE (LK459_20000).

## Further reactions
  3-Aminopropanal => beta-Alanine. 3-Aminopropanal + NAD+ + H2O <=> beta-Alanine + NADH + H+ (R00904, EC 1.2.1.3). Catalysed by aldehyde dehydrogenase (NAD+): LK459_02720, LK459_13955, LK459_15330.
  Pantetheine 4'-phosphate <=> Dephospho-CoA. Dephospho-CoA + H2O <=> Pantetheine 4'-phosphate + AMP (R03036, EC 3.6.1.9). Catalysed by nucleoside triphosphate diphosphatase: LK459_03015.
  CoA + Apo-[acyl-carrier protein] => Acyl-carrier protein + Adenosine 3',5'-bisphosphate. CoA + Apo-[acyl-carrier protein] <=> Adenosine 3',5'-bisphosphate + Acyl-carrier protein (R01625, EC 2.7.8.7). Catalysed by holo-[acyl-carrier protein] synthase: LK459_00730, LK459_14410; enterobactin synthetase component D / holo-[acyl-carrier protein] synthase: LK459_23055.
  Acyl-carrier protein => Pantetheine 4'-phosphate + Apo-[acyl-carrier protein]. Acyl-carrier protein + H2O <=> Pantetheine 4'-phosphate + Apo-[acyl-carrier protein] (R01623, EC 3.1.4.14). Catalysed by [acyl-carrier-protein] phosphodiesterase: LK459_23060.
  Pyruvate => (S)-2-Acetolactate. (S)-2-Acetolactate + CO2 <=> 2 Pyruvate (R00226, EC 2.2.1.6). Catalysed by acetolactate synthase I/II/III large subunit: LK459_12915, LK459_18250; acetolactate synthase I/III small subunit: ilvN (LK459_18255).
  (S)-2-Acetolactate => (R)-2,3-Dihydroxy-3-methylbutanoate. (R)-2,3-Dihydroxy-3-methylbutanoate + NADP+ <=> (S)-2-Acetolactate + NADPH + H+ (R04439, EC 1.1.1.86). Catalysed by ketol-acid reductoisomerase: ilvC (LK459_18260).
  (R)-2,3-Dihydroxy-3-methylbutanoate => 3-Methyl-2-oxobutanoic acid. (R)-2,3-Dihydroxy-3-methylbutanoate <=> 3-Methyl-2-oxobutanoic acid + H2O (R04441, EC 4.2.1.9). Catalysed by dihydroxy-acid dehydratase: ilvD (LK459_18235).
  3-Ureidopropionate => beta-Alanine. 3-Ureidopropionate + H2O <=> beta-Alanine + CO2 + Ammonia (R00905, EC 3.5.1.6). Catalysed by beta-ureidopropionase / N-carbamoyl-L-amino-acid hydrolase: LK459_08610, LK459_15545.
  Pantetheine => Pantetheine 4'-phosphate. ATP + Pantetheine <=> ADP + Pantetheine 4'-phosphate (R02971, EC 2.7.1.33). Catalysed by type I pantothenate kinase: coaA; type III pantothenate kinase: LK459_13595.
  N-((R)-Pantothenoyl)-L-cysteine => (R)-4'-Phosphopantothenoyl-L-cysteine. ATP + N-((R)-Pantothenoyl)-L-cysteine <=> ADP + (R)-4'-Phosphopantothenoyl-L-cysteine (R04391, EC 2.7.1.33). Catalysed by type I pantothenate kinase: coaA; type III pantothenate kinase: LK459_13595.

## Compounds on the reference map, across all species
CoA; Pyruvate; L-Aspartate; Adenosine 3',5'-bisphosphate; L-Cysteine; beta-Alanine; Uracil; 3-Methyl-2-oxobutanoic acid; L-Valine; Acyl-carrier protein; 5,6-Dihydrouracil; (R)-Pantoate; Spermine; Pantetheine; Pantothenate; Dephospho-CoA; 2-Dehydropantoate; (R)-4-Dehydropantoate; (R)-3,3-Dimethylmalate; Pantetheine 4'-phosphate; 3-Ureidopropionate; D-4'-Phosphopantothenate; Apo-[acyl-carrier protein]; N-((R)-Pantothenoyl)-L-cysteine; (R)-2,3-Dihydroxy-3-methylbutanoate; (R)-4'-Phosphopantothenoyl-L-cysteine; 3-Aminopropanal; Pantothenol; (S)-2-Acetolactate; (R)-4-Phosphopantoate

Name of this pathway: Pantothenate and CoA biosynthesis - Gordonia otitidis
KEGG pathway goi00770
Class: Metabolism > Metabolism of cofactors and vitamins

## Modules complete in this genome
  Valine/isoleucine biosynthesis, pyruvate => valine / 2-oxobutanoate => isoleucine (M00019)
  Pantothenate biosynthesis, valine/L-aspartate => pantothenate (M00119)
  Coenzyme A biosynthesis, pantothenate => CoA (M00120)

## Related pathways
  Glycolysis / Gluconeogenesis; Pyrimidine metabolism; Alanine, aspartate and glutamate metabolism; Cysteine and methionine metabolism; Arginine and proline metabolism; beta-Alanine metabolism; Propanoate metabolism
